Unassigned in Staphylococcus hominis VCU122
Subsystem of AGORA2 Staphylococcus hominis VCU122, a genome-scale metabolic model of Staphylococcus hominis VCU122, version 2.01. It holds 4 reactions and 7 genes.

1. Oxaloacetate Decarboxylase (OAADC), EC 1.1.1.38, 1.1.1.40, 4.1.1.-, 4.1.1.3
   H+ + Oxaloacetate → CO2 + Pyruvate  (cytosol)
   Genes: SEVCU122_RS08495 or WP_002488581.1

2. ATP:(R)-Glycerate 3-Phosphotransferase Ec:2.7.1.31 (r0339)
   ATP + D-glycerate → 3-Phospho-D-glycerate + ADP + H+  (cytosol)
   Genes: EGX58_RS02575 [WP_002449068.1] or SEVCU122_RS10835 or WP_002488768.1 or SEVCU122_RS00740

3. Isocitrate:NADP+ Oxidoreductase (Decarboxylating) Ec:1.1.1.42 (r0422)
   Isocitrate + NADP+ ⇌ oxalatosuccinate(3-) + H+ + NADPH  (cytosol)
   Genes: SEVCU122_RS00450

4. Oxalosuccinate:NADP+ Oxidoreductase (Decarboxylating) Ec:1.1.1.42 (r0082)
   oxalatosuccinate(3-) + H+ → 2-Oxoglutarate + CO2  (cytosol)
   Genes: SEVCU122_RS00450

Genes: SEVCU122_RS08495, WP_002488581.1, SEVCU122_RS00450, EGX58_RS02575, SEVCU122_RS10835, WP_002488768.1, SEVCU122_RS00740